# Sdha
Organism: Mus musculus (translated from human by orthology)
Identifier: Q8K2B3
Protein name: Succinate dehydrogenase [ubiquinone] flavoprotein subunit, mitochondrial

Regulation collected from pathway and interaction resources:
Sdhaf2 (Succinate dehydrogenase assembly factor 2, mitochondrial) acts on Sdha [ACSN, HINT, IntAct; PMID 19628817, 26496610, 32887801, 33961781, 38212624]
Fgr (Tyrosine-protein kinase Fgr) acts on Sdha [REACH, SIGNOR, Sparser, iPTMnet; PMID 17997986, 19644226, 22823520]
Myc (Myc proto-oncogene protein) activates Sdha [SPIKE; PMID 17093053]
Src (Proto-oncogene tyrosine-protein kinase Src) activates Sdha [PhosphoSite, REACH, SIGNOR, iPTMnet; PMID 22823520]
Signalling regulators without a cited paper, each inhibits Sdha: Htt [KEGG]
Phosphorylation at Tyr215 by Src [PhosphoSite, REACH, SIGNOR; PMID 22823520]
Phosphorylation at Tyr543 by Fgr [PhosphoSite, REACH, SIGNOR, Sparser; PMID 17997986, 19644226, 22823520]
Phosphorylation at Tyr604 by Fgr [PhosphoSite, REACH, SIGNOR, Sparser; PMID 17997986, 19644226, 22823520]
Binding partners, no direction known: Cftr [HINT, IntAct; PMID 26618866, 29924966, 35156780]; Sdhb [HINT, IntAct; PMID 24606901, 26749241, 33961781, 37098072, 19688755]